Organism: Petrotoga halophila DSM 16923. Proteins placed by automatic annotation (unreviewed entries).

Member: phosphate propanoyltransferase (EC 2.3.1.222). Genes: AA81_05700 (A0A2S5EI38), AA81_05650 (A0A2S5EI44)
  propanoyl-CoA + phosphate = propanoyl phosphate + CoA [RHEA:28046]

Pathway: 1,2-propanediol degradation (polyol metabolism) in Petrotoga halophila DSM 16923.
